Gut microbiome atlas model msp_0989: Nicotinate and nicotinamide metabolism
Organism: unclassified Coprococcus (metagenomic species pangenome msp_0989)
15 reactions.
The model file names no subsystems; reactions are grouped by the subsystem or pathway that their identifiers have in BiGG, VMH, KEGG or MetaCyc, so a group may be only a fragment of its pathway.

1. NAD+ phosphohydrolase, EC 3.6.1.22, 3.6.1.9
   H2O + NAD => AMP + Nicotinamide ribonucleotide  (cytosol)

2. ATP:nicotinamide-nucleotide adenylyltransferase, EC 2.7.7.1, 2.7.7.18
   ATP + Nicotinamide ribonucleotide <=> NAD + PPi  (cytosol)

3. Nicotinamide-D-ribonucleotide amidohydrolase, EC 3.5.1.42
   H2O + Nicotinamide ribonucleotide => NH3 + Nicotinate ribonucleotide  (cytosol)

4. Nicotinate D-ribonucleotide:pyrophosphate phosphoribosyltransferase, EC 2.4.2.11
   PPi + Nicotinate ribonucleotide <=> H+ + PRPP + Niacin  (cytosol)

5. Nicotinate-nucleotide:pyrophosphate phosphoribosyltransferase, EC 2.4.2.19
   CO2 + PPi + Nicotinate ribonucleotide <=> 2 H+ + PRPP + Quinolinate  (cytosol)

6. Nicotinate D-ribonucleoside:orthophosphate ribosyltransferase, EC 2.4.2.1
   Phosphate + Nicotinate D-ribonucleoside <=> Niacin + Ribose 1-phosphate  (cytosol)

7. N-Ribosylnicotinamide:orthophosphate ribosyltransferase, EC 2.4.2.1
   Phosphate + N-Ribosylnicotinamide <=> Nicotinamide + Ribose 1-phosphate  (cytosol)

8. Nicotinamide amidohydrolase, EC 3.5.1.19
   H2O + Nicotinamide => NH3 + Niacin  (cytosol)

9. ATP:nicotinamide-nucleotide adenylyltransferase, EC 2.7.7.1, 2.7.7.18
   ATP + Nicotinate ribonucleotide <=> PPi + Deamido-NAD  (cytosol)

10. Deamido-NAD+:L-glutamine amido-ligase (AMP-forming), EC 6.3.5.1
   H2O + ATP + L-Glutamine + Deamido-NAD => NAD + PPi + AMP + L-Glutamate  (cytosol)

11. Deamino-NAD+ nucleotidohydrolase, EC 3.6.1.9, 3.6.1.22
   H2O + Deamido-NAD => AMP + Nicotinate ribonucleotide  (cytosol)

12. Nicotinate D-ribonucleotide phosphohydrolase, EC 3.1.3.5
   H2O + Nicotinate ribonucleotide => Phosphate + H+ + Nicotinate D-ribonucleoside  (cytosol)

13. Nicotinamide ribonucleotide phosphohydrolase, EC 3.1.3.5
   H2O + Nicotinamide ribonucleotide => Phosphate + H+ + N-Ribosylnicotinamide  (cytosol)

14. ATP:N-ribosylnicotinamide 5'-phosphotransferase, EC 2.7.1.22
   ATP + N-Ribosylnicotinamide => ADP + Nicotinamide ribonucleotide  (cytosol)

15. ATP:NAD+ 2'-phosphotransferase, EC 2.7.1.23
   ATP + NAD => NADP + ADP  (cytosol)